Polypeptide chain elongation in Isobaculum melis

Class: Protein biosynthesis. Proteins placed by automatic annotation (unreviewed entries).

Other members. Genes: efp (SAMN04488559_11730, A0A1H9TWQ8)
